PHAs Metabolism in Loktanella soesokkakensis CECT 8367
Subsystem of EMBL GEMs Loktanella soesokkakensis CECT 8367, a genome-scale metabolic model of Loktanella soesokkakensis CECT 8367. It holds 24 reactions and 2 genes.
The model file names no subsystems; reactions are grouped by the subsystem or pathway that their identifiers have in BiGG, VMH, KEGG or MetaCyc, so a group may be only a fragment of its pathway.

1. 3 Hydroxyacyl ACPCoA Transacylase (3HAACOAT100)
   (R)-3-Hydroxydecanoyl-[acyl-carrier protein] + CoA ⇌ Acyl carrier protein + (R)-Hydroxydecanoyl-CoA  (cytosol)

2. 3 Hydroxyacyl ACPCoA Transacylase (3HAACOAT120)
   (R)-3-Hydroxydodecanoyl-[acyl-carrier protein] + CoA ⇌ Acyl carrier protein + (R)-3-Hydroxydodecanoyl-CoA  (cytosol)

3. 3 Hydroxyacyl ACPCoA Transacylase (3HAACOAT140)
   (R)-3-Hydroxytetradecanoyl-[acyl-carrier protein] + CoA ⇌ Acyl carrier protein + (R)-3-hydroxytetradecanoyl-coa  (cytosol)

4. 3 Hydroxyacyl ACPCoA Transacylase (3HAACOAT60)
   (R)-3-Hydroxyhexanoyl-[acyl-carrier protein] + CoA ⇌ Acyl carrier protein + (R)-Hydroxyhexanoyl-CoA  (cytosol)

5. 3 Hydroxyacyl ACPCoA Transacylase (3HAACOAT80)
   (R)-3-Hydroxyoctanoyl-[acyl-carrier protein] + CoA ⇌ Acyl carrier protein + (R)-Hydroxyoctanoyl-CoA  (cytosol)

6. PHAPC80
   (R)-Hydroxyoctanoyl-CoA + Medium-chain length Polyhydroxyalkanoate growing. → CoA + C8:0-Medium-chain length Polyhydroxyalkanoate.  (cytosol)
   Genes: CLV79_RS05360 [WP_085894699_1]

7. DPHAPC80
   CoA + C8:0-Medium-chain length Polyhydroxyalkanoate. → (R)-Hydroxyoctanoyl-CoA + Medium-chain length Polyhydroxyalkanoate growing.  (cytosol)

8. 3R  3 Hydroxyacyl CoANADP oxidoreductase (RHACOAR80), EC 1.1.1.36
   3-Oxooctanoyl-CoA + H+ + NADPH ⇌ NADP+ + (R)-Hydroxyoctanoyl-CoA  (cytosol)
   Genes: fabG [WP_085897355_1]

9. PHAPC100
   (R)-Hydroxydecanoyl-CoA + Medium-chain length Polyhydroxyalkanoate growing. → CoA + C10:0-Medium-chain length Polyhydroxyalkanoate.  (cytosol)
   Genes: CLV79_RS05360 [WP_085894699_1]

10. DPHAPC100
   CoA + C10:0-Medium-chain length Polyhydroxyalkanoate. → (R)-Hydroxydecanoyl-CoA + Medium-chain length Polyhydroxyalkanoate growing.  (cytosol)

11. 3R  3 Hydroxyacyl CoANADP oxidoreductase (RHACOAR100), EC 1.1.1.36
   3-Oxodecanoyl-CoA + H+ + NADPH ⇌ NADP+ + (R)-Hydroxydecanoyl-CoA  (cytosol)
   Genes: fabG [WP_085897355_1]

12. PHAPC120
   (R)-3-Hydroxydodecanoyl-CoA + Medium-chain length Polyhydroxyalkanoate growing. → CoA + C12:0-Medium-chain length Polyhydroxyalkanoate.  (cytosol)
   Genes: CLV79_RS05360 [WP_085894699_1]

13. DPHAPC120
   CoA + C12:0-Medium-chain length Polyhydroxyalkanoate. → (R)-3-Hydroxydodecanoyl-CoA + Medium-chain length Polyhydroxyalkanoate growing.  (cytosol)

14. R  Hydroxyacyl CoANADP oxidoreductase (RHACOAR120)
   3-Oxododecanoyl-CoA + H+ + NADPH ⇌ NADP+ + (R)-3-Hydroxydodecanoyl-CoA  (cytosol)
   Genes: fabG [WP_085897355_1]

15. PHAPC121
   (R)-Hydroxydodecanoyl-5-en-CoA + Medium-chain length Polyhydroxyalkanoate growing. → CoA + C12:1-Medium-chain length Polyhydroxyalkanoate.  (cytosol)
   Genes: CLV79_RS05360 [WP_085894699_1]

16. DPHAPC121
   CoA + C12:1-Medium-chain length Polyhydroxyalkanoate. → (R)-Hydroxydodecanoyl-5-en-CoA + Medium-chain length Polyhydroxyalkanoate growing.  (cytosol)

17. PHAPC140
   (R)-3-hydroxytetradecanoyl-coa + Medium-chain length Polyhydroxyalkanoate growing. → CoA + C14:0-Medium-chain length Polyhydroxyalkanoate.  (cytosol)
   Genes: CLV79_RS05360 [WP_085894699_1]

18. DPHAPC140
   CoA + C14:0-Medium-chain length Polyhydroxyalkanoate. → (R)-3-hydroxytetradecanoyl-coa + Medium-chain length Polyhydroxyalkanoate growing.  (cytosol)

19. 3R  3 Hydroxyacyl CoANADP oxidoreductase (RHACOAR140), EC 1.1.1.36
   3-Oxotetradecanoyl-CoA + H+ + NADPH ⇌ NADP+ + (R)-3-hydroxytetradecanoyl-coa  (cytosol)
   Genes: fabG [WP_085897355_1]

20. PHAPC141
   (R)-3-hydroxy-cis-myristol-7-eoyl-CoA + Medium-chain length Polyhydroxyalkanoate growing. → CoA + C14:1-Medium-chain length Polyhydroxyalkanoate.  (cytosol)
   Genes: CLV79_RS05360 [WP_085894699_1]

21. DPHAPC141
   CoA + C14:1-Medium-chain length Polyhydroxyalkanoate. → (R)-3-hydroxy-cis-myristol-7-eoyl-CoA + Medium-chain length Polyhydroxyalkanoate growing.  (cytosol)

22. PHAPC60
   (R)-Hydroxyhexanoyl-CoA + Medium-chain length Polyhydroxyalkanoate growing. → CoA + C6:0-Medium-chain length Polyhydroxyalkanoate  (cytosol)
   Genes: CLV79_RS05360 [WP_085894699_1]

23. DPHAPC60
   CoA + C6:0-Medium-chain length Polyhydroxyalkanoate → (R)-Hydroxyhexanoyl-CoA + Medium-chain length Polyhydroxyalkanoate growing.  (cytosol)

24. 3R  3 Hydroxyacyl CoANADP oxidoreductase (RHACOAR60), EC 1.1.1.36
   3-Oxohexanoyl-CoA + H+ + NADPH ⇌ NADP+ + (R)-Hydroxyhexanoyl-CoA  (cytosol)
   Genes: fabG [WP_085897355_1]